D-ribose degradation in Paraburkholderia fungorum

Class: Carbohydrate metabolism. Proteins placed by automatic annotation (unreviewed entries).

Sub-pathway: D-ribose 5-phosphate from beta-D-ribopyranose
Step 2 of 2: ribokinase (EC 2.7.1.15). Genes: rbsK (SAMN05443245_2026, A0A1H1C8E4), rbsK (SAMN05443245_5025, A0A1H1IDB4), rbsK (SAMN05443245_6829, A0A1H1JM70)
  D-ribose + ATP = D-ribose 5-phosphate + ADP + H(+) [RHEA:13697]
